AGORA2 Raoultella ornithinolytica 2 156 04 S1 C1: Nucleotide salvage pathway
Organism: Raoultella ornithinolytica 2 156 04 S1 C1
4 reactions and 4 genes.

reaction | equation | compartment | EC | gene rule | PMID
Adenine Phosphoribosyltransferase | Adenine + 5-Phospho-alpha-D-ribose 1-diphosphate -> AMP + Diphosphate | cytosol | 2.4.2.7, 2.4.2.8 | AB00_RS21215 | -
Guanine Phosphoribosyltransferase | Guanine + 5-Phospho-alpha-D-ribose 1-diphosphate -> GMP + Diphosphate | cytosol | 2.4.2.22, 2.4.2.7, 2.4.2.8 | AB00_RS23435 or AB00_RS22160 | -
Hypoxanthine Phosphoribosyltransferase (Hypoxanthine) | Hypoxanthine + 5-Phospho-alpha-D-ribose 1-diphosphate -> IMP + Diphosphate | cytosol | 2.4.2.8 | AB00_RS23435 | -
uracil phosphoribosyltransferase | 5-Phospho-alpha-D-ribose 1-diphosphate + uracil -> Diphosphate + UMP | cytosol | 2.4.2.9 | unknown gene and AB00_RS08990 | -

Genes: AB00_RS21215, AB00_RS23435, AB00_RS22160, AB00_RS08990